Chlorella Ohadii GEM (fayazsoleymani/c_ohadii_GEM), a genome-scale metabolic model of Chlorella ohadii: subsystems with one or two reactions (part 1 of 8)
The model file names no subsystems; reactions are grouped by the subsystem or pathway that their identifiers have in BiGG, VMH, KEGG or MetaCyc, so a group may be only a fragment of its pathway.

nicotine biosynthesis
- 5-phospho-alpha-D-ribose 1-diphosphate [cytoplasm] + quinolinate [cytoplasm] + 2 H+ [cytoplasm] + 0.000328497 prot_KAI7844455.1 [0] -> CO2 [cytoplasm] + beta-nicotinate D-ribonucleotide [cytoplasm] + diphosphate [cytoplasm]. quinolinate phosphoribosyltransferase (decarboxylating);nicotinate-nucleotide pyrophosphorylase;quinolinate phosphoribosyl transferase (decarboxylating) (EC 2.4.2.19), encoded by KAI7843930.1.
- glycerone phosphate + 2-iminosuccinate -> phosphate + 2 H2O + quinolinate in the chloroplast. quinolinate synthase (EC 2.5.1.72), encoded by KAI7845878.1.

superpathway of nicotine biosynthesis
- 5-phospho-alpha-D-ribose 1-diphosphate [cytoplasm] + quinolinate [cytoplasm] + 2 H+ [cytoplasm] + 0.000328497 prot_KAI7844455.1 [0] -> CO2 [cytoplasm] + beta-nicotinate D-ribonucleotide [cytoplasm] + diphosphate [cytoplasm]. quinolinate phosphoribosyltransferase (decarboxylating);nicotinate-nucleotide pyrophosphorylase;quinolinate phosphoribosyl transferase (decarboxylating) (EC 2.4.2.19), encoded by KAI7843930.1.
- glycerone phosphate + 2-iminosuccinate -> phosphate + 2 H2O + quinolinate in the chloroplast. quinolinate synthase (EC 2.5.1.72), encoded by KAI7845878.1.

allantoin degradation to ureidoglycolate I (urea producing)
- (S)-(+)-allantoin [endoplasmicReticulum] + H2O [endoplasmicReticulum] + 7.07428e-06 prot_KAI7844455.1 [0] -> allantoate [endoplasmicReticulum] + H+ [endoplasmicReticulum]. allantoinase (EC 3.5.2.5), encoded by KAI7841886.1.

phenylethylamine degradation I
- oxygen [cytoplasm] + 2-phenylethylamine [cytoplasm] + H2O [cytoplasm] + 2.83411e-05 prot_KAI7843850.1 [0] -> ammonium [cytoplasm] + hydrogen peroxide [cytoplasm] + phenylacetaldehyde [cytoplasm]. phenylethylamine oxidase;monoamine oxidase, encoded by KAI7844182.1.

trans-lycopene biosynthesis I
- Acceptor + all-trans neurosporene -> all-trans-lycopene + Donor-H2 in the cytoplasm. neurosporene desaturase;all-trans-neurosporene desaturase, encoded by KAI7846472.1.
- prephytoene diphosphate [mitochondrion] + 0.000445331 prot_KAI7846431.1 [0] -> diphosphate [mitochondrion] + 15-cis-phytoene [mitochondrion]. prephytoene diphosphate:geranylgeranyl-diphosphate, encoded by KAI7840748.1.

okenone biosynthesis
- Acceptor + all-trans neurosporene -> all-trans-lycopene + Donor-H2 in the cytoplasm. neurosporene desaturase;all-trans-neurosporene desaturase, encoded by KAI7846472.1.
- all-trans-lycopene [cytoplasm] -> pmet_RXN1F-150 [0]. lycopene beta-cyclase;lycopene beta-monocyclase;lycopen beta-monocyclase;lycopene beta cyclase;lycopene beta- cyclase (EC 5.5.1.19), encoded by KAI7844238.1 or KAI7837968.1.

spirilloxanthin and 2,2'-diketo-spirilloxanthin biosynthesis
- Acceptor + all-trans neurosporene -> all-trans-lycopene + Donor-H2 in the cytoplasm. neurosporene desaturase;all-trans-neurosporene desaturase, encoded by KAI7846472.1.

Methanobacterium thermoautotrophicum biosynthetic metabolism
- ATP [mitochondrion] + hydrogencarbonate [mitochondrion] + pyruvate [mitochondrion] -> pmet_PYRUVATE-CARBOXYLASE-RXN [0]. pyruvate carboxylase (EC 6.4.1.1), encoded by KAI7839092.1 or KAI7839093.1.
- phosphoenolpyruvate [cytoplasm] + hydrogencarbonate [cytoplasm] -> pmet_PEPCARBOX-RXN [0]. phosphoenolpyruvate carboxylase (EC 4.1.1.31), encoded by KAI7840423.1 or KAI7840424.1 or KAI7846334.1. Closed in the default model.

L-selenocysteine biosynthesis I (bacteria)
- L-serine + tRNA-Sec + ATP -> AMP + L-seryl-SEC-tRNAs + diphosphate in the cytoplasm. L-serine:tRNASec ligase (AMP-forming);seryl-tRNAsec synthetase (EC 6.1.1.11), encoded by KAI7836726.1 and KAI7841623.1.
- selenide + H2O + ATP -> AMP + selenophosphate + phosphate in the cytoplasm. selenophosphate synthetase;selenide, water dikinase (EC 2.7.9.3), encoded by KAI7840732.1.

methylglyoxal degradation IV
- methylglyoxal [cytoplasm] + NADPH [cytoplasm] + H+ [cytoplasm] -> pmet_1.1.1.283-RXN [0]. NADPH-dependent methylglyoxal reductase;methylglyoxal reductase (NADPH-dependent) (EC 1.1.1.283), encoded by KAI7839602.1 or KAI7840058.1 or KAI7842709.1.

methylglyoxal degradation V
- methylglyoxal [cytoplasm] + NADPH [cytoplasm] + H+ [cytoplasm] -> pmet_1.1.1.283-RXN [0]. NADPH-dependent methylglyoxal reductase;methylglyoxal reductase (NADPH-dependent) (EC 1.1.1.283), encoded by KAI7839602.1 or KAI7840058.1 or KAI7842709.1.
- 2 Cytochromes-C-Oxidized [chloroplast] + (S)-lactate [chloroplast] + 1.24145e-05 prot_KAI7839446.1 [0] -> 2 Cytochromes-C-Reduced [chloroplast] + 2 H+ [chloroplast] + pyruvate [chloroplast]. L-lactate dehydrogenase (EC 1.1.2.3), encoded by KAI7837439.1.

photosynthesis light reactions
- hn + 2 PLASTOQUINONE + 2 H2O -> 2 Plastoquinols + 4 H+ + oxygen in the thylakoidPlastid. photosystem II (EC 1.10.3.9), encoded by (KAI7835897.1 and KAI7839389.1 and KAI7844041.1 and KAI7845924.1) or KAI7838151.1 or KAI7845556.1 or KAI7836768.1 or KAI7838596.1 or KAI7838597.1 or KAI7839395.1 or KAI7840167.1 or KAI7840168.1 or KAI7841017.1 or KAI7843157.1 or KAI7844093.1 or KAI7845585.1 or KAI7845667.1 or KAI7845791.1 or KAI7845845.1.
- NADPH + 2 Oxidized-ferredoxins -> H+ + NADP+ + 2 Reduced-ferredoxins in the chloroplast. ferredoxin-NADP+ oxidoreductase;ferredoxinmdashNADP+ reductase;ferredoxin-NADP oxidoreductase;ferredoxin-NADP+ reductase (EC 1.18.1.2), encoded by KAI7840635.1 or KAI7840636.1 or KAI7845616.1.

D-glucuronate degradation I
- aldehydo-D-glucuronate [cytoplasm] + NADPH [cytoplasm] + H+ [cytoplasm] + 3.01624e-05 prot_KAI7840079.1 [0] -> L-gulonate [cytoplasm] + NADP+ [cytoplasm]. D-glucuronate reductase (EC 1.1.1.19), encoded by KAI7845401.1.

4-hydroxyindole-3-carbonyl nitrile biosynthesis
- 2-hydroxy-2-(1H-indol-3-yl)acetonitrile + oxygen -> indole-3-carbonyl nitrile + hydrogen peroxide in the mitochondrion. 2-hydroxy-2-(1H-indol-3-yl)acetonitrile oxidase, encoded by KAI7846191.1.

L-arabinose degradation IV
- acetyl-CoA [cytoplasm] + glyoxylate [cytoplasm] + H2O [cytoplasm] -> pmet_MALSYN-RXN [0]. malate synthase A;Malate synthase G GlcB;malate synthase G (EC 2.3.3.9), encoded by KAI7842680.1 or KAI7842679.1 or KAI7843294.1 or KAI7843295.1 or KAI7843968.1.

D-xylose degradation IV
- acetyl-CoA [cytoplasm] + glyoxylate [cytoplasm] + H2O [cytoplasm] -> pmet_MALSYN-RXN [0]. malate synthase A;Malate synthase G GlcB;malate synthase G (EC 2.3.3.9), encoded by KAI7842680.1 or KAI7842679.1 or KAI7843294.1 or KAI7843295.1 or KAI7843968.1.
- D-xylono-1,5-lactone [cytoplasm] + H2O [cytoplasm] + 4.4756e-06 prot_KAI7840677.1 [0] -> D-xylonate [cytoplasm] + H+ [cytoplasm]. xylono-1,5-lactonase (EC 3.1.1.110), encoded by KAI7843164.1.

chitin degradation to ethanol
- acetyl-CoA [cytoplasm] + glyoxylate [cytoplasm] + H2O [cytoplasm] -> pmet_MALSYN-RXN [0]. malate synthase A;Malate synthase G GlcB;malate synthase G (EC 2.3.3.9), encoded by KAI7842680.1 or KAI7842679.1 or KAI7843294.1 or KAI7843295.1 or KAI7843968.1.
- (S)-malate [mitochondrion] + NAD+ [mitochondrion] -> pmet_1.1.1.39-RXN [0]. malic enzyme (NAD);NAD+-dependent malate dehydrogenase;malate dehydrogenase, NAD-requiring (EC 1.1.1.38), encoded by KAI7841211.1 or KAI7844479.1 or KAI7837077.1 or KAI7837675.1 or KAI7836950.1.

glycolate and glyoxylate degradation II
- acetyl-CoA [cytoplasm] + glyoxylate [cytoplasm] + H2O [cytoplasm] -> pmet_MALSYN-RXN [0]. malate synthase A;Malate synthase G GlcB;malate synthase G (EC 2.3.3.9), encoded by KAI7842680.1 or KAI7842679.1 or KAI7843294.1 or KAI7843295.1 or KAI7843968.1.

8-oxo-(d)GTP detoxification I
- 8-oxo-GTP + H2O -> 8-oxo-GMP + diphosphate + H+ in the cytoplasm. 8-oxo-GTP-diphosphatase;8-oxo-7,8-dihydro-guanosine-triphosphate pyrophosphohydrolase (EC 3.6.1.55), encoded by KAI7838259.1.
- H2O + 8-oxo-dGTP -> H+ + diphosphate + 8-oxo-dGMP in the chloroplast. 8-oxo-dGTP diphosphatase;8-oxo-7,8-dihydro-deoxyguanosine-triphosphate pyrophosphohydrolase_chloroplast (EC 3.6.1.55), encoded by KAI7838259.1 or KAI7838483.1.

chitin derivatives degradation
- GLUCOSAMINE [cytoplasm] + ATP [cytoplasm] + 6.44369e-05 prot_KAI7843295.1 [0] -> D-GLUCOSAMINE-6-P [cytoplasm] + H+ [cytoplasm] + ADP [cytoplasm]. glucosamine kinase (EC 2.7.1.8), encoded by KAI7839959.1.

tylosin biosynthesis
- macrocin [endoplasmicReticulum] + S-adenosyl-L-methionine [endoplasmicReticulum] + 0.00101335 prot_KAI7843295.1 [0] -> tylosin [endoplasmicReticulum] + H+ [endoplasmicReticulum] + S-adenosyl-L-homocysteine [endoplasmicReticulum]. macrocin O-methyltransferase (EC 2.1.1.101), encoded by KAI7839545.1.

tRNA-uridine 2-thiolation (yeast mitochondria)
- Acceptor + glycine + GTP + METHYLENE-THF-GLU-N + tRNA-uridine34 + H2O -> DIHYDROFOLATE-GLU-N + Donor-H2 + GDP + tRNA-containing-5-CarbMeAminome-uridine + phosphate + 2 H+ in the cytoplasm. 5-carboxymethylaminomethyluridineuridine-[tRNA] synthase;5-carboxymethylaminomethyluridine-tRNA synthase, encoded by KAI7840665.1 or KAI7843456.1 or KAI7843457.1 or KAI7844301.1.
- L-cysteine + Cysteine-Desulfurase-L-cysteine -> L-alanine + L-Cysteine-Desulfurase-persulfide in the cytoplasm. cysteine desulfurase;L-cysteine:[protein cysteine] sulfurtransferase, encoded by KAI7844863.1 or KAI7837953.1.

androgen biosynthesis
- testosterone [endoplasmicReticulum] + H+ [endoplasmicReticulum] + NADPH [endoplasmicReticulum] + 5.82161e-05 prot_KAI7843295.1 [0] -> 17-beta-hydroxy-5-alpha-androstan-3-one [endoplasmicReticulum] + NADP+ [endoplasmicReticulum]. testosterone 5alpha-reductase (EC 1.3.1.22), encoded by KAI7842014.1.

L-methionine degradation I (to L-homocysteine)
- S-adenosyl-L-homocysteine [cytoplasm] + H2O [cytoplasm] -> pmet_ADENOSYLHOMOCYSTEINASE-RXN [0]. S-adenosylhomocysteine hydrolase;adenosylhomocysteinase (EC 3.13.2.1), encoded by KAI7845806.1 or KAI7845805.1.
- ATP [mitochondrion] + L-methionine [mitochondrion] + H2O [mitochondrion] + 0.000134279 prot_KAI7835508.1 [0] -> phosphate [mitochondrion] + diphosphate [mitochondrion] + S-adenosyl-L-methionine [mitochondrion]. methionine adenosyltransferase;S-adenosylmethionine synthase;S-adenosylmethionine synthetase (EC 2.5.1.6), encoded by KAI7842652.1.

S-adenosyl-L-methionine cycle II
- S-adenosyl-L-homocysteine [cytoplasm] + H2O [cytoplasm] -> pmet_ADENOSYLHOMOCYSTEINASE-RXN [0]. S-adenosylhomocysteine hydrolase;adenosylhomocysteinase (EC 3.13.2.1), encoded by KAI7845806.1 or KAI7845805.1.
- ATP [mitochondrion] + L-methionine [mitochondrion] + H2O [mitochondrion] + 0.000134279 prot_KAI7835508.1 [0] -> phosphate [mitochondrion] + diphosphate [mitochondrion] + S-adenosyl-L-methionine [mitochondrion]. methionine adenosyltransferase;S-adenosylmethionine synthase;S-adenosylmethionine synthetase (EC 2.5.1.6), encoded by KAI7842652.1.

L-threonine degradation II
- NAD+ [cytoplasm] + L-threonine [cytoplasm] + 7.26331e-06 prot_KAI7843213.1 [0] -> L-2-amino-3-oxobutanoate [cytoplasm] + NADH [cytoplasm] + H+ [cytoplasm]. threonine dehydrogenase;L-threonine dehydrogenase (EC 1.1.1.103), encoded by KAI7843314.1.

sterol:steryl ester interconversion (yeast)
- lanosteryl oleate + H2O -> lanosterol + oleate + H+ in the mitochondrion. steryl ester hydrolase (EC 3.1.1.13), encoded by KAI7838318.1.
- ergosteryl oleate + H2O -> ergosterol + oleate + H+ in the mitochondrion. steryl ester hydrolase (EC 3.1.1.13), encoded by KAI7838318.1.

trans, trans-farnesyl diphosphate biosynthesis
- isopentenyl diphosphate [thylakoidPlastid] + geranyl diphosphate [thylakoidPlastid] + 0.000483341 prot_KAI7838657.1 [0] -> (2E,6E)-farnesyl diphosphate [thylakoidPlastid] + diphosphate [thylakoidPlastid]. farnesyl diphosphate synthase;omega,E,E-farnesyl diphosphate synthase;farnesyl pyrophosphate synthase (EC 2.5.1.10), encoded by KAI7838529.1.
- prenyl diphosphate [cytoplasm] + isopentenyl diphosphate [cytoplasm] -> pmet_GPPSYN-RXN [0]. dimethylallyltransferase;geranyl pyrophosphate synthase;geranyl diphosphate synthase;geranylpyrophosphate synthase;dimethylallyltranstransferase (EC 2.5.1.1), encoded by KAI7838529.1 and KAI7838536.1 and KAI7842723.1.

methyl phomopsenoate biosynthesis
- isopentenyl diphosphate [thylakoidPlastid] + geranyl diphosphate [thylakoidPlastid] + 0.000483341 prot_KAI7838657.1 [0] -> (2E,6E)-farnesyl diphosphate [thylakoidPlastid] + diphosphate [thylakoidPlastid]. farnesyl diphosphate synthase;omega,E,E-farnesyl diphosphate synthase;farnesyl pyrophosphate synthase (EC 2.5.1.10), encoded by KAI7838529.1.
- isopentenyl diphosphate [thylakoidPlastid] + (2E,6E)-farnesyl diphosphate [thylakoidPlastid] + 0.000613312 prot_KAI7837013.1 [0] -> geranylgeranyl diphosphate [thylakoidPlastid] + diphosphate [thylakoidPlastid]. omega,E,E,E-geranyl-geranyl diphosphate synthase;farnesyltranstransferase;geranylgeranyl pyrophosphate synthase;geranylgeranyl diohosphate synthase;geranylgeranyl diphosphate synthase;fusicoccadiene synthase (EC 2.5.1.29), encoded by KAI7838529.1.

all-trans-farnesol biosynthesis
- isopentenyl diphosphate [thylakoidPlastid] + geranyl diphosphate [thylakoidPlastid] + 0.000483341 prot_KAI7838657.1 [0] -> (2E,6E)-farnesyl diphosphate [thylakoidPlastid] + diphosphate [thylakoidPlastid]. farnesyl diphosphate synthase;omega,E,E-farnesyl diphosphate synthase;farnesyl pyrophosphate synthase (EC 2.5.1.10), encoded by KAI7838529.1.
- prenyl diphosphate [cytoplasm] + isopentenyl diphosphate [cytoplasm] -> pmet_GPPSYN-RXN [0]. dimethylallyltransferase;geranyl pyrophosphate synthase;geranyl diphosphate synthase;geranylpyrophosphate synthase;dimethylallyltranstransferase (EC 2.5.1.1), encoded by KAI7838529.1 and KAI7838536.1 and KAI7842723.1.

bisabolene biosynthesis (engineered)
- isopentenyl diphosphate [thylakoidPlastid] + geranyl diphosphate [thylakoidPlastid] + 0.000483341 prot_KAI7838657.1 [0] -> (2E,6E)-farnesyl diphosphate [thylakoidPlastid] + diphosphate [thylakoidPlastid]. farnesyl diphosphate synthase;omega,E,E-farnesyl diphosphate synthase;farnesyl pyrophosphate synthase (EC 2.5.1.10), encoded by KAI7838529.1.
- prenyl diphosphate [cytoplasm] + isopentenyl diphosphate [cytoplasm] -> pmet_GPPSYN-RXN [0]. dimethylallyltransferase;geranyl pyrophosphate synthase;geranyl diphosphate synthase;geranylpyrophosphate synthase;dimethylallyltranstransferase (EC 2.5.1.1), encoded by KAI7838529.1 and KAI7838536.1 and KAI7842723.1.

extended VTC2 cycle
- GDP-beta-L-galactose [cytoplasm] + alpha-D-glucopyranose 1-phosphate [cytoplasm] + 1.52821e-05 prot_KAI7838657.1 [0] -> beta-L-galactose 1-phosphate [cytoplasm] + GDP-alpha-D-glucose [cytoplasm]. GDP-L-galactose:glucose-1-phosphate guanylyltransferase (EC 2.7.7.69), encoded by KAI7837290.1.

N-methylpyrrolidone degradation
- succinate semialdehyde [chloroplast] + H2O [chloroplast] + NAD+ [chloroplast] + 1.47843e-05 prot_KAI7838657.1 [0] -> 2 H+ [chloroplast] + NADH [chloroplast] + succinate [chloroplast]. succinate semialdehyde dehydrogenase;succinate semialdehyde dehydrogenase (NAD+);succinate-semialdehyde dehydrogenase (NAD+) (EC 1.2.1.24), encoded by KAI7841059.1.

4-aminobutanoate degradation IV
- succinate semialdehyde [chloroplast] + H2O [chloroplast] + NAD+ [chloroplast] + 1.47843e-05 prot_KAI7838657.1 [0] -> 2 H+ [chloroplast] + NADH [chloroplast] + succinate [chloroplast]. succinate semialdehyde dehydrogenase;succinate semialdehyde dehydrogenase (NAD+);succinate-semialdehyde dehydrogenase (NAD+) (EC 1.2.1.24), encoded by KAI7841059.1.

4-aminobutanoate degradation I
- succinate semialdehyde [chloroplast] + H2O [chloroplast] + NAD+ [chloroplast] + 1.47843e-05 prot_KAI7838657.1 [0] -> 2 H+ [chloroplast] + NADH [chloroplast] + succinate [chloroplast]. succinate semialdehyde dehydrogenase;succinate semialdehyde dehydrogenase (NAD+);succinate-semialdehyde dehydrogenase (NAD+) (EC 1.2.1.24), encoded by KAI7841059.1.
- 2-oxoglutarate [mitochondrion] + GABA [mitochondrion] + 7.63583e-05 prot_KAI7844818.1 [0] -> L-glutamate [mitochondrion] + succinate semialdehyde [mitochondrion]. 4-aminobutyrate transaminase;gamma-aminobutyrate transaminase;4-aminobutyrate aminotransferase (EC 2.6.1.19), encoded by KAI7841462.1. Closed in the default model.

5-deoxystrigol biosynthesis
- 9-cis-10'-apo-beta-carotenal [cytoplasm] + 2 oxygen [cytoplasm] + 0.000126041 prot_KAI7843112.1 [0] -> carlactone [cytoplasm] + (2E,4E,6E)-7-hydroxy-4-methylhepta-2,4,6-trienal [cytoplasm]. 9-cis-10'-apo-beta-carotenal cleavage dioxygenase (EC 1.13.11.69), encoded by KAI7842354.1.

NAD de novo biosynthesis IV (anaerobic)
- fumarate [cytoplasm] + L-aspartate [cytoplasm] + 3.51947e-05 prot_KAI7843112.1 [0] -> 2-iminosuccinate [cytoplasm] + succinate [cytoplasm] + H+ [cytoplasm]. L-aspartate oxidase, encoded by KAI7838952.1.

inosine 5'-phosphate degradation
- IMP [cytoplasm] + NAD+ [cytoplasm] + H2O [cytoplasm] + 0.000104703 prot_KAI7840656.1 [0] -> NADH [cytoplasm] + XMP [cytoplasm] + H+ [cytoplasm]. inosine-5'-monophosphate dehydrogenase;inosine 5'-monophosphate dehydrogenase;IMP dehydrogenase (EC 1.1.1.205), encoded by KAI7839172.1.
- XMP + H2O -> xanthosine + phosphate in the cytoplasm. XMP phosphohydrolase;XMP 5'-nucleotidase (EC 3.1.3.5), encoded by KAI7836112.1 or KAI7837934.1 or KAI7841826.1 or KAI7843965.1.

urate conversion to allantoin II
- H+ [mitochondrion] + urate [mitochondrion] + oxygen [mitochondrion] + NADH [mitochondrion] + 3.70487e-05 prot_KAI7840656.1 [0] -> (S)-5-hydroxyisourate [mitochondrion] + H2O [mitochondrion] + NAD+ [mitochondrion]. FAD-dependent urate hydroxylase (EC 1.14.13.113), encoded by KAI7842155.1.

methylquercetin biosynthesis
- quercetin [cytoplasm] + S-adenosyl-L-methionine [cytoplasm] + 0.000922668 prot_KAI7840656.1 [0] -> S-adenosyl-L-homocysteine [cytoplasm] + isorhamnetin [cytoplasm] + H+ [cytoplasm]. quercetin 3'-O-methyltransferase (EC 2.1.1.42), encoded by KAI7843197.1.

polymethylated quercetin biosynthesis
- quercetin [cytoplasm] + S-adenosyl-L-methionine [cytoplasm] + 0.000922668 prot_KAI7840656.1 [0] -> S-adenosyl-L-homocysteine [cytoplasm] + isorhamnetin [cytoplasm] + H+ [cytoplasm]. quercetin 3'-O-methyltransferase (EC 2.1.1.42), encoded by KAI7843197.1.

quercetin sulfate biosynthesis
- quercetin [cytoplasm] + S-adenosyl-L-methionine [cytoplasm] + 0.000922668 prot_KAI7840656.1 [0] -> S-adenosyl-L-homocysteine [cytoplasm] + isorhamnetin [cytoplasm] + H+ [cytoplasm]. quercetin 3'-O-methyltransferase (EC 2.1.1.42), encoded by KAI7843197.1.

S-methyl-5'-thioadenosine degradation I
- H2O [cytoplasm] + S-methyl-5'-thioadenosine [cytoplasm] + 0.000195695 prot_KAI7841107.1 [0] -> adenine [cytoplasm] + 5-(methylsulfanyl)-alpha-D-ribose [cytoplasm]. 5'-methylthioadenosine nucleosidase;MTA nucleosidase (EC 3.2.2.9, 3.2.2.16), encoded by KAI7841136.1.
- 5-(methylsulfanyl)-alpha-D-ribose + ATP -> S-methyl-5-thio-alpha-D-ribose 1-phosphate + H+ + ADP in the cytoplasm. MTR kinase;5'-methylthioribose kinase (EC 2.7.1.100), encoded by KAI7845849.1.

gallate biosynthesis
- 3-dehydroquinate [cytoplasm] + 4.7388e-06 prot_KAI7844367.1 [0] -> 3-dehydroshikimate [cytoplasm] + H2O [cytoplasm]. dehydroquinate dehydratase;3-dehydroquinate dehydratase (EC 4.2.1.10), encoded by KAI7844252.1.
- 3-dehydroshikimate + NADP+ -> 3,5-didehydroshikimate + NADPH + H+ in the cytoplasm. 3-dehydroshikimate dehydrogenase, encoded by KAI7844252.1.

glucosinolate biosynthesis from hexahomomethionine
- 8-(methylsulfanyl)octyl-glucosinolate + NADPH + oxygen + H+ -> 8-(methylsulfinyl)octyl-glucosinolate + NADP+ + H2O in the cytoplasm. 8-(methylthio)octylglucosinolate S-oxygenase (EC 1.14.13.237), encoded by KAI7844346.1.

gibberellin biosynthesis III (early C-13 hydroxylation)
- 2-oxoglutarate [cytoplasm] + gibberellin A20 [cytoplasm] + oxygen [cytoplasm] + 0.000227724 prot_KAI7842466.1 [0] -> CO2 [cytoplasm] + gibberellin A1 [cytoplasm] + succinate [cytoplasm]. (gibberellin-20),2-oxoglutarate:oxygen oxidoreductase (3beta-hydroxylating);gibberellin 3-oxidase;GA20 3beta-dioxygenase (EC 1.14.11.15), encoded by KAI7845092.1.

diphthamide biosynthesis I (archaea)
- ammonium + DIPHTINE + ATP -> AMP + DIPHTHAMIDE + diphosphate + H+ in the cytoplasm. diphthinemdashammonia ligase (EC 6.3.1.14), encoded by KAI7841352.1.
- S-adenosyl-L-methionine [cytoplasm] + eEF-2-Histidines [cytoplasm] + 4.56323e-05 prot_KAI7838691.1 [0] -> 2-3-CARBOXY-3-AMINOPROPYL-L-HISTIDINE [cytoplasm] + H+ [cytoplasm] + S-methyl-5'-thioadenosine [cytoplasm]. 2-(3-amino-3-carboxypropyl)histidine synthase (EC 2.5.1.108), encoded by KAI7838390.1.

urea cycle
- L-citrulline + ATP + L-aspartate -> L-arginino-succinate + H+ + AMP + diphosphate in the chloroplast. arginosuccinate synthetase;argininosuccinate synthase (EC 6.3.4.5), encoded by KAI7836328.1 or KAI7836327.1.
- carbamoyl phosphate [mitochondrion] + L-ornithine [mitochondrion] + 4.64741e-06 prot_KAI7845688.1 [0] -> H+ [mitochondrion] + phosphate [mitochondrion] + L-citrulline [mitochondrion]. ornithine carbamoyltransferase;L-ornithine carbamoyltransferase;ornithine carbamoyltransferase, catabolic (EC 2.1.3.3), encoded by KAI7841699.1.

nitric oxide biosynthesis II (mammals)
- L-citrulline + ATP + L-aspartate -> L-arginino-succinate + H+ + AMP + diphosphate in the chloroplast. arginosuccinate synthetase;argininosuccinate synthase (EC 6.3.4.5), encoded by KAI7836328.1 or KAI7836327.1.
- 2 L-arginine [cytoplasm] + 3 NADPH [cytoplasm] + 4 oxygen [cytoplasm] + H+ [cytoplasm] -> pmet_NITRIC-OXIDE-SYNTHASE-RXN [0]. nitric-oxide synthase;nitric oxide synthase (EC 1.14.13.39), encoded by KAI7837984.1 or KAI7841917.1 or KAI7836192.1 or KAI7840338.1 or KAI7841210.1.

superpathway of L-aspartate and L-asparagine biosynthesis
- L-asparagine [chloroplast] + H2O [chloroplast] + 6.67584e-06 prot_KAI7842466.1 [0] -> L-aspartate [chloroplast] + ammonium [chloroplast]. L-asparaginase (EC 3.5.1.38, 3.5.1.1), encoded by KAI7843468.1.

L-asparagine degradation I
- L-asparagine [chloroplast] + H2O [chloroplast] + 6.67584e-06 prot_KAI7842466.1 [0] -> L-aspartate [chloroplast] + ammonium [chloroplast]. L-asparaginase (EC 3.5.1.38, 3.5.1.1), encoded by KAI7843468.1.

putrescine degradation III
- 4-acetamidobutanal [cytoplasm] + NAD+ [cytoplasm] + H2O [cytoplasm] -> pmet_RXN-37 [0]. 4-acetamidobutanal dehydrogenase (EC 1.2.1.3), encoded by KAI7843054.1 or KAI7845087.1.
- H2O [extracellular] + oxygen [extracellular] + N-acetylputrescine [extracellular] -> pmet_RXN-1 [0]. N-acetylputrescine oxidase (EC 1.4.3.4), encoded by KAI7838053.1 or KAI7845494.1.

pyrimidine ribonucleosides salvage III
- cytidine [cytoplasm] + H2O [cytoplasm] + 3.37938e-05 prot_KAI7843054.1 [0] -> cytosine [cytoplasm] + D-Ribofuranose [cytoplasm]. cytidine nucleosidase (EC 3.2.2.3), encoded by KAI7845743.1.

3-methylthiopropanoate biosynthesis
- 1,2-dihydroxy-5-(methylsulfanyl)pent-1-en-3-one [cytoplasm] + oxygen [cytoplasm] + 6.37845e-05 prot_KAI7843054.1 [0] -> carbon monoxide [cytoplasm] + 3-(methylsulfanyl)propanoate [cytoplasm] + formate [cytoplasm] + H+ [cytoplasm]. acireductone dioxygenase [nickel(II)-requiring];1,2-dihydroxy-5-(methylthio)pent-1-en-3-one:oxygen oxidoreductase (formate- and CO-forming) (EC 1.13.11.53), encoded by KAI7843768.1.

fatty acid beta-oxidation V (unsaturated, odd number, di-isomerase-dependent)
- trans-3-cis-5-dienoyl-CoA -> TETRADEHYDROACYL-COA in the peroxisome. Delta3,5-Delta2,4-dienoyl-CoA isomerase;delta3,5-delta2,4-dienoyl-CoA isomerase (EC 5.3.3.21), encoded by KAI7839926.1.
- cis-5-enoyl-CoA + oxygen -> trans-2-cis-5-dienoyl-CoA + hydrogen peroxide in the peroxisome. acyl-CoA oxidase;fatty-acyl coenzyme A oxidase (EC 1.3.3.6), encoded by KAI7838260.1 and KAI7838456.1 and KAI7839891.1 and KAI7841362.1 and KAI7841971.1.

artemisinin and arteannuin B biosynthesis
- artemisinic aldehyde [cytoplasm] + NADPH [cytoplasm] + H+ [cytoplasm] + 5.42018e-05 prot_KAI7843054.1 [0] -> (11R)-dihydroartemisinic aldehyde [cytoplasm] + NADP+ [cytoplasm]. artemisinic aldehyde Delta11(13)-reductase (EC 1.3.1.92), encoded by KAI7835539.1.

phosphatidate metabolism, as a signaling molecule
- DIACYLGLYCEROL + ATP -> H+ + ADP + L-PHOSPHATIDATE in the lysosomeVacuole. diacylglycerol kinase (EC 2.7.1.107), encoded by KAI7841018.1.
- DIACYLGLYCEROL-PYROPHOSPHATE [endoplasmicReticulum] + H2O [endoplasmicReticulum] + 3.00358e-05 prot_KAI7840714.1 [0] -> L-PHOSPHATIDATE [endoplasmicReticulum] + H+ [endoplasmicReticulum] + phosphate [endoplasmicReticulum]. diacylglycerol diphosphate phosphatase;diacylglycerol pyrophosphate phosphatase (EC 3.6.1.75), encoded by KAI7842352.1.

UTP and CTP de novo biosynthesis
- UMP + ATP -> UDP + ADP in the cytoplasm. UMP kinase (EC 2.7.4.22, 2.7.4.14), encoded by KAI7844701.1 or KAI7844118.1.
- UTP + H2O + ATP + L-glutamine -> phosphate + 2 H+ + ADP + L-glutamate + CTP in the cytoplasm. CTP synthetase;CTP synthase (EC 6.3.4.2), encoded by KAI7835726.1. Closed in the default model.

GDP-mannose biosynthesis
- GTP [cytoplasm] + alpha-D-mannose 1-phosphate [cytoplasm] + H+ [cytoplasm] + 3.28897e-05 prot_KAI7843054.1 [0] -> GDP-alpha-D-mannose [cytoplasm] + diphosphate [cytoplasm]. GDP-D-mannose pyrophosphorylase;mannose-1-phosphate-guanyltransferase;mannose-1-phosphate guanylyltransferase (EC 2.7.7.13), encoded by KAI7837580.1.
- D-glucopyranose-6-phosphate [cytoplasm] -> pmet_PGLUCISOM-RXN [0]. glucose-6-phosphate isomerase;phosphoglucose isomerase;phosphohexose isomerase;glucose 6-phosphate isomerase;Glucose-6-phosphate isomerase (EC 5.3.1.9), encoded by KAI7835527.1 and KAI7837397.1. Closed in the default model.

free phenylpropanoid acid biosynthesis
- 5-hydroxyferulate [cytoplasm] + S-adenosyl-L-methionine [cytoplasm] + 0.00124259 prot_KAI7843054.1 [0] -> S-adenosyl-L-homocysteine [cytoplasm] + sinapate [cytoplasm] + H+ [cytoplasm]. 5-hydroxyferulate O-methyltransferase (EC 2.1.1.68), encoded by KAI7843197.1.

pyrimidine deoxyribonucleotides dephosphorylation
- dCTP [mitochondrion] + H2O [mitochondrion] + 3.92284e-05 prot_KAI7843038.1 [0] -> dCMP [mitochondrion] + H+ [mitochondrion] + diphosphate [mitochondrion]. dCTP diphosphatase;dCTP pyrophosphohydrolase (EC 3.6.1.9, 3.6.1.12, 3.6.1.65), encoded by KAI7836819.1.
- H2O [mitochondrion] + dUTP [mitochondrion] + 5.79014e-05 prot_KAI7843526.1 [0] -> H+ [mitochondrion] + diphosphate [mitochondrion] + dUMP [mitochondrion]. dUTP diphosphatase;dUTP pyrophosphohydrolase;deoxyuridine 5'-triphosphate nucleotidohydrolase (EC 3.6.1.23, 3.6.1.9), encoded by KAI7844965.1.

nonaprenyl diphosphate biosynthesis II
- 5 isopentenyl diphosphate [chloroplast] + geranylgeranyl diphosphate [chloroplast] + 8.08418e-05 prot_KAI7843038.1 [0] -> all-trans-nonaprenyl diphosphate [chloroplast] + 5 diphosphate [chloroplast]. geranylgeranyl-diphosphate all-trans-nonaprenyl diphosphate synthase (EC 2.5.1.85), encoded by KAI7837450.1.

10,13-epoxy-11-methyl-octadecadienoate biosynthesis
- E-11-methyl-12-octadec-12-enoate-lipid + Acceptor + oxygen -> epoxy-11-methyl-octadecadienoate-lipid + H2O + Donor-H2 in the endoplasmicReticulum. (E)-11-methyl-12-octadec-12-enoate hydroxylase/cyclase, encoded by KAI7837590.1.

omega-sulfo-II-dihydromenaquinone-9 biosynthesis
- omega-hydroxy-beta-dihydromenaquinone-9 [cytoplasm] + 3'-phosphoadenylyl-sulfate [cytoplasm] + 0.000267153 prot_KAI7843038.1 [0] -> adenosine 3',5'-bisphosphate [cytoplasm] + omega-sulfo-beta-dihydromenaquinone-9 [cytoplasm] + H+ [cytoplasm]. omega-hydroxy-beta-dihydromenaquinone-9  sulfotransferase (EC 2.8.2.40), encoded by KAI7841852.1.

glycerol-3-phosphate shuttle
- glycerone phosphate [cytoplasm] + NADH [cytoplasm] + H+ [cytoplasm] + 2.20222e-06 prot_KAI7843038.1 [0] -> sn-glycerol 3-phosphate [cytoplasm] + NAD+ [cytoplasm]. glycerol-3-phosphate dehydrogenase (NAD-dependent);glycerol 3-phosphate dehydrogenase (EC 1.1.1.8), encoded by KAI7839328.1.
- sn-glycerol 3-phosphate + ETR-Quinones -> glycerone phosphate + ETR-Quinols in the mitochondrion. glycerol-3-phosphate dehydrogenase (EC 1.1.5.3), encoded by KAI7843591.1.

phosphatidate biosynthesis (yeast)
- glycerone phosphate [cytoplasm] + NADH [cytoplasm] + H+ [cytoplasm] + 2.20222e-06 prot_KAI7843038.1 [0] -> sn-glycerol 3-phosphate [cytoplasm] + NAD+ [cytoplasm]. glycerol-3-phosphate dehydrogenase (NAD-dependent);glycerol 3-phosphate dehydrogenase (EC 1.1.1.8), encoded by KAI7839328.1.

ABH and Lewis epitopes biosynthesis from type 1 precursor disaccharide
- BETA-ACETYLGLUCOSAMINIDE + UDP-alpha-D-galactose -> UDP + beta-Gal-13-beta-GlcNac-R + H+ in the cytoplasm. UDP-galactose:beta-N-acetyl-glucosamine beta-1,3-galactosyltransferase;globotetraosylceramide beta-1,3-galactosyltransferase;N-acetyl-beta-D-glucosaminide beta-(1,3)-galactosyltransferase (EC 2.4.1.86), encoded by KAI7844774.1.

biosynthesis of Lewis epitopes (H. pylori)
- BETA-ACETYLGLUCOSAMINIDE + UDP-alpha-D-galactose -> UDP + beta-Gal-13-beta-GlcNac-R + H+ in the cytoplasm. UDP-galactose:beta-N-acetyl-glucosamine beta-1,3-galactosyltransferase;globotetraosylceramide beta-1,3-galactosyltransferase;N-acetyl-beta-D-glucosaminide beta-(1,3)-galactosyltransferase (EC 2.4.1.86), encoded by KAI7844774.1.

mitomycin biosynthesis
- 6-demethylmitomycin B [cytoplasm] + S-adenosyl-L-methionine [cytoplasm] -> pmet_RXN-16272 [0]. mitomycin B 6-O-methyltransferase (EC 2.1.1.316), encoded by KAI7839004.1 or KAI7845081.1.
- 6-demethylmitomycin A [cytoplasm] + S-adenosyl-L-methionine [cytoplasm] -> pmet_RXN-16271 [0]. mitomycin A 6-O-methyltransferase (EC 2.1.1.316), encoded by KAI7839004.1 or KAI7845081.1.

fatty acid beta-oxidation VII (yeast peroxisome)
- ATP + CoA + CPD66-39 -> Saturated-Fatty-Acyl-CoA + AMP + diphosphate in the peroxisome. Long-chain-fatty-acid--CoA ligase ACSBG2;fatty acid-CoA ligase;long-chain acyl-CoA synthetase;Long-chain-fatty-acid--CoA ligase 5;Long-chain-fatty-acid--CoA ligase ACSBG1;fatty acid:CoA ligase (AMP-forming);fatty acyl-CoA synthetase;Long-chain-fatty-acid--CoA ligase 3;Long-chain-fatty-acid--CoA ligase 6;Long-chain-fatty-acid--CoA ligase 4;short chain acyl-CoA synthetase;2,3,4-saturated fatty acyl-CoA ligase, encoded by KAI7845744.1.
- Saturated-Fatty-Acyl-CoA + oxygen -> TRANS-D2-ENOYL-COA + hydrogen peroxide in the peroxisome. fatty-acyl coenzyme A oxidase;acyl-CoA oxidase;acyl coA oxidase;branched chain fatty acyl-CoA oxidase;acyl-coenzyme A oxidase (EC 1.3.3.6), encoded by KAI7838260.1 and KAI7838456.1 and KAI7839891.1 and KAI7841362.1 and KAI7841971.1.

L-glutamate degradation IX (via 4-aminobutanoate)
- H+ [cytoplasm] + L-glutamate [cytoplasm] -> pmet_GLUTDECARBOX-RXN [0]. glutamate decarboxylase;glutamate decarboxylase B;glutamate decarboxylase A (EC 4.1.1.15), encoded by KAI7839398.1 or KAI7843098.1.

L-cysteine degradation III
- 3-mercaptopyruvate [cytoplasm] + Red-Thioredoxin [cytoplasm] -> pmet_MERCAPYSTRANS-RXN [0]. 3-mercaptopyruvate sulfurtransferase;3-mercaptopyruvate:cyanide sulfurtransferase (EC 2.8.1.2), encoded by KAI7842175.1 or KAI7841183.1.

pyruvate fermentation to opines
- L-arginine [cytoplasm] + NADH [cytoplasm] + H+ [cytoplasm] + pyruvate [cytoplasm] + 1.28484e-05 prot_KAI7840864.1 [0] -> D-octopine [cytoplasm] + NAD+ [cytoplasm] + H2O [cytoplasm]. D-octopine synthase (EC 1.5.1.11), encoded by KAI7836457.1.

indole glucosinolate activation (intact plant cell)
- indol-3-ylmethylisothiocyanate-glutathione + H2O -> indol-3-ylmethylisothiocyanate-[gamma-Glu-Cys} + glycine in the mitochondrion. indol-3-ylmethylisothiocyanate-glutatione carboxypeptidase (EC 3.4.17.25), encoded by KAI7846153.1.

polymethylated myricetin biosynthesis (tomato)
- myricetin [cytoplasm] + S-adenosyl-L-methionine [cytoplasm] + 0.000922668 prot_KAI7846059.1 [0] -> S-adenosyl-L-homocysteine [cytoplasm] + laricitrin [cytoplasm] + H+ [cytoplasm]. myricetin 3'-O-methyltransferase;myricetin O-methyltransferase (EC 2.1.1.267), encoded by KAI7843197.1.
- laricitrin [cytoplasm] + S-adenosyl-L-methionine [cytoplasm] + 0.000922668 prot_KAI7837710.1 [0] -> S-adenosyl-L-homocysteine [cytoplasm] + syringetin [cytoplasm] + H+ [cytoplasm]. laricitrin 5'-O-methyltransferase;laricitrin O-methyltransferase (EC 2.1.1.267), encoded by KAI7843197.1.

syringetin biosynthesis
- myricetin [cytoplasm] + S-adenosyl-L-methionine [cytoplasm] + 0.000922668 prot_KAI7846059.1 [0] -> S-adenosyl-L-homocysteine [cytoplasm] + laricitrin [cytoplasm] + H+ [cytoplasm]. myricetin 3'-O-methyltransferase;myricetin O-methyltransferase (EC 2.1.1.267), encoded by KAI7843197.1.
- laricitrin [cytoplasm] + S-adenosyl-L-methionine [cytoplasm] + 0.000922668 prot_KAI7837710.1 [0] -> S-adenosyl-L-homocysteine [cytoplasm] + syringetin [cytoplasm] + H+ [cytoplasm]. laricitrin 5'-O-methyltransferase;laricitrin O-methyltransferase (EC 2.1.1.267), encoded by KAI7843197.1.

cyanuric acid degradation II
- urea-1-carboxylate [cytoplasm] + H2O [cytoplasm] -> pmet_RXN-20065 [0]. allophanate hydrolase, encoded by KAI7838879.1 and KAI7838880.1 and KAI7838881.1.

cyanuric acid degradation I
- urea-1-carboxylate [cytoplasm] + H2O [cytoplasm] -> pmet_RXN-20065 [0]. allophanate hydrolase, encoded by KAI7838879.1 and KAI7838880.1 and KAI7838881.1.

urea degradation I
- CO2 [cytoplasm] + urea [cytoplasm] + H2O [cytoplasm] + ATP [cytoplasm] + 8.05196e-05 prot_KAI7837050.1 [0] -> urea-1-carboxylate [cytoplasm] + phosphate [cytoplasm] + 2 H+ [cytoplasm] + ADP [cytoplasm]. urea carboxylase (EC 6.3.4.6), encoded by KAI7838881.1.
- urea-1-carboxylate [cytoplasm] + H2O [cytoplasm] -> pmet_RXN-20065 [0]. allophanate hydrolase, encoded by KAI7838879.1 and KAI7838880.1 and KAI7838881.1.

C20 prostanoid biosynthesis
- prostaglandin-H2 [mitochondrion] -> pmet_PROSTAGLANDIN-E-SYNTHASE-RXN [0]. prostaglandin E synthase (EC 5.3.99.3), encoded by KAI7838862.1 or KAI7838863.1.
- prostaglandin-H2 [endoplasmicReticulum] -> pmet_THROMBOXANE-A-SYNTHASE-RXN [0]. thromboxane-A synthase (EC 5.3.99.5), encoded by KAI7836607.1 or KAI7837331.1 or KAI7837525.1 or KAI7840956.1.

glyphosate degradation III
- adenine + 5-phospho-alpha-D-ribose 1-diphosphate -> AMP + diphosphate in the cytoplasm. adenine phosphoribosyltransferase (EC 2.4.2.7), encoded by KAI7840753.1.

(aminomethyl)phosphonate degradation
- adenine + 5-phospho-alpha-D-ribose 1-diphosphate -> AMP + diphosphate in the cytoplasm. adenine phosphoribosyltransferase (EC 2.4.2.7), encoded by KAI7840753.1.

adenine and adenosine salvage I
- adenine + 5-phospho-alpha-D-ribose 1-diphosphate -> AMP + diphosphate in the cytoplasm. adenine phosphoribosyltransferase (EC 2.4.2.7), encoded by KAI7840753.1.

adenine and adenosine salvage II
- adenosine + H2O -> adenine + D-Ribofuranose in the cytoplasm. adenosine nucleosidase (EC 3.2.2.7), encoded by KAI7841493.1.
- adenine + 5-phospho-alpha-D-ribose 1-diphosphate -> AMP + diphosphate in the cytoplasm. adenine phosphoribosyltransferase (EC 2.4.2.7), encoded by KAI7840753.1.

L-threonine biosynthesis
- O-phospho-L-homoserine + H2O -> L-threonine + phosphate in the cytoplasm. threonine synthase (EC 4.2.3.1), encoded by KAI7835372.1.
- ATP [chloroplast] + L-homoserine [chloroplast] + 0.000158897 prot_KAI7846055.1 [0] -> H+ [chloroplast] + ADP [chloroplast] + O-phospho-L-homoserine [chloroplast]. homoserine kinase (EC 2.7.1.39), encoded by KAI7840387.1.

chlorophyll a degradation II
- pheophytin a [chloroplast] + H2O [chloroplast] + 0.000139399 prot_KAI7842057.1 [0] -> pheophorbide a [chloroplast] + 2 H+ [chloroplast] + phytol [chloroplast]. pheophytinase a;chlorophyllase (EC 3.1.1.14), encoded by KAI7837094.1.
- pheophorbide a [chloroplast] + 2 H+ [chloroplast] + oxygen [chloroplast] + 2 Reduced-ferredoxins [chloroplast] + 0.000129832 prot_KAI7838863.1 [0] -> epoxypheophorbide a [chloroplast] + H2O [chloroplast] + 2 Oxidized-ferredoxins [chloroplast]. pheophorbide a oxygenase, encoded by KAI7840725.1.

chlorophyll a degradation I
- pheophorbide a [chloroplast] + 2 H+ [chloroplast] + oxygen [chloroplast] + 2 Reduced-ferredoxins [chloroplast] + 0.000129832 prot_KAI7838863.1 [0] -> epoxypheophorbide a [chloroplast] + H2O [chloroplast] + 2 Oxidized-ferredoxins [chloroplast]. pheophorbide a oxygenase, encoded by KAI7840725.1.

digitoxigenin biosynthesis
- progesterone [endoplasmicReticulum] + H+ [endoplasmicReticulum] + NADPH [endoplasmicReticulum] + 5.82161e-05 prot_KAI7838863.1 [0] -> 5alpha-pregnane-3,20-dione [endoplasmicReticulum] + NADP+ [endoplasmicReticulum]. progesterone 5alpha-reductase (EC 1.3.1.22), encoded by KAI7842014.1.

allopregnanolone biosynthesis
- progesterone [endoplasmicReticulum] + H+ [endoplasmicReticulum] + NADPH [endoplasmicReticulum] + 5.82161e-05 prot_KAI7838863.1 [0] -> 5alpha-pregnane-3,20-dione [endoplasmicReticulum] + NADP+ [endoplasmicReticulum]. progesterone 5alpha-reductase (EC 1.3.1.22), encoded by KAI7842014.1.

menthol biosynthesis
- (-)-menthone [cytoplasm] + NADPH [cytoplasm] + H+ [cytoplasm] + 7.79368e-06 prot_KAI7838863.1 [0] -> (-)-menthol [cytoplasm] + NADP+ [cytoplasm]. (-)-menthol dehydrogenase;(-)-menthol:NADP+ oxidoreductase (EC 1.1.1.207), encoded by KAI7844205.1.
- (-)-menthone [cytoplasm] + NADPH [cytoplasm] + H+ [cytoplasm] + 7.79368e-06 prot_KAI7840433.1 [0] -> (+)-neomenthol [cytoplasm] + NADP+ [cytoplasm]. (+)-neomenthol:NADP+ oxidoreductase;(+)-neomenthol dehydrogenase (EC 1.1.1.208), encoded by KAI7844205.1.